Organism: Bifidobacterium pseudolongum PV8-2. Proteins placed by automatic annotation (unreviewed entries).

Sub-pathway: formate from pyruvate
Step 1 of 1: formate C-acetyltransferase (EC 2.3.1.54). Genes: AH67_05905 (A0A0A7IBC3)
  formate + acetyl-CoA = pyruvate + CoA [RHEA:11844]

Pathway: pyruvate fermentation (fermentation) in Bifidobacterium pseudolongum PV8-2.
